Organism: Truepera radiovictrix DSM 17093, genome GCF_000092425.1 (Deinococcota); 10 of 21 orthologous groups of one pathway present.

- TufA, Translation elongation factor EF-Tu, a GTPase (COG0050): TRAD_RS05170 (WP_013177534.1, 405 aa)
- Pth, Peptidyl-tRNA hydrolase (COG0193; EC 3.1.1.29): TRAD_RS10695 (WP_013178630.1, 200 aa)
  an N-acyl-L-alpha-aminoacyl-tRNA + H2O = an N-acyl-L-amino acid + a tRNA + H(+)
- PrfA, Protein chain release factor RF1 (COG0216): TRAD_RS03235 (WP_013177153.1, 373 aa), TRAD_RS08450 (WP_013178190.1, 377 aa)
- Efp, Translation elongation factor P (EF-P)/translation initiation factor 5A (eIF-5A) (COG0231): TRAD_RS05550 (WP_013177612.1, 185 aa)
- Tsf, Translation elongation factor EF-Ts (COG0264): TRAD_RS13895 (WP_013179246.1, 197 aa)
- InfC, Translation initiation factor IF-3 (COG0290): TRAD_RS06045 (WP_221401670.1, 174 aa)
- InfA, Translation initiation factor IF-1 (COG0361): TRAD_RS05295 (WP_041947625.1, 65 aa)
- FusA, Translation elongation factor EF-G, a GTPase (COG0480): TRAD_RS05165 (WP_013177533.1, 690 aa)
- InfB, Translation initiation factor IF-2, a GTPase (COG0532): TRAD_RS06685 (WP_013177837.1, 581 aa)
- eRF1, Peptide chain release factor 1 (eRF1) (COG1503): TRAD_RS01890 (WP_013176891.1, 382 aa)
Not found in this genome: SUI1 (COG0023), SUI2 (COG1093), GCD2 (COG1184), PrfB (COG1186), GCD7 (COG1601), TIF6 (COG1976), EFB1 (COG2092), SelB (COG3276), PrfC (COG4108), TEF1 (COG5256), GCD11 (COG5257)

Pathway or system: Translation factors.
